Pathway: DNA replication - Streptomyces deccanensis
KEGG pathway sdec03030
Organism: Streptomyces deccanensis (Prokaryotes > Bacteria > Actinomycetota > Streptomyces)
Projected from a reference pathway through KEGG orthologs, so not all of it need apply to this organism.
Class: Genetic Information Processing > Replication and repair

## Genes
L3078_10570: DEDDh family exonuclease [K02342; EC 2.7.7.7]
L3078_35650: 3'-5' exonuclease [K02342; EC 2.7.7.7]
L3078_08685: 3'-5' exonuclease [K02342; EC 2.7.7.7]
dnaE (L3078_12150): DNA polymerase III subunit alpha [K02337; EC 2.7.7.7]
L3078_21990: DNA polymerase III subunit gamma and tau [K02343; EC 2.7.7.7]
L3078_26270: DNA polymerase III subunit delta' [K02341; EC 2.7.7.7]
holA (L3078_15395): DNA polymerase III subunit delta [K02340; EC 2.7.7.7]
dnaN (L3078_23010): DNA polymerase III subunit beta [K02338; EC 2.7.7.7]
dnaB (L3078_22850): replicative DNA helicase [K02314; EC 5.6.2.3]
dnaG (L3078_14815): DNA primase [K02316; EC 2.7.7.101]
L3078_16130: single-stranded DNA-binding protein [K03111]
L3078_22870: single-stranded DNA-binding protein [K03111]
L3078_02260: ribonuclease HI [K03469; EC 3.1.26.4]
L3078_13630: bifunctional RNase H/acid phosphatase [K22316; EC 3.1.26.4, 3.1.3.73]
L3078_33495: ribonuclease HII [K03470; EC 3.1.26.4]
polA (L3078_11795): DNA polymerase I [K02335; EC 2.7.7.7]
ligA (L3078_31985): NAD-dependent DNA ligase LigA [K01972; EC 6.5.1.2]
ligA (L3078_04665): NAD-dependent DNA ligase LigA [K01972; EC 6.5.1.2]
